L-lysine biosynthesis via DAP pathway in Nostoc piscinale CENA21

Class: Amino-acid biosynthesis. Proteins placed by automatic annotation (unreviewed entries).

Sub-pathway: (S)-tetrahydrodipicolinate from L-aspartate
Step 1 of 4: aspartate kinase (EC 2.7.2.4). Genes: ACX27_02010 (A0A0M4THN8)
  L-aspartate + ATP = 4-phospho-L-aspartate + ADP [RHEA:23776]
Step 2 of 4: aspartate-semialdehyde dehydrogenase (EC 1.2.1.11). Genes: asd (ACX27_13300, A0A0M3V5A9)
  L-aspartate 4-semialdehyde + phosphate + NADP(+) = 4-phospho-L-aspartate + NADPH + H(+) [RHEA:24284]
Step 3 of 4: 4-hydroxy-tetrahydrodipicolinate synthase (EC 4.3.3.7). Genes: dapA (ACX27_13305, A0A0M4TUX4)
  L-aspartate 4-semialdehyde + pyruvate = (2S,4S)-4-hydroxy-2,3,4,5-tetrahydrodipicolinate + H2O + H(+) [RHEA:34171]
Step 4 of 4: 4-hydroxy-tetrahydrodipicolinate reductase (EC 1.17.1.8). Genes: dapB (ACX27_23030, A0A0M3V698)
  (S)-2,3,4,5-tetrahydrodipicolinate + NADP(+) + H2O = (2S,4S)-4-hydroxy-2,3,4,5-tetrahydrodipicolinate + NADPH + H(+) [RHEA:35331]
  (S)-2,3,4,5-tetrahydrodipicolinate + NAD(+) + H2O = (2S,4S)-4-hydroxy-2,3,4,5-tetrahydrodipicolinate + NADH + H(+) [RHEA:35323]

Sub-pathway: LL-2,6-diaminopimelate from (S)-tetrahydrodipicolinate (aminotransferase route)
Step 1 of 1: LL-diaminopimelate aminotransferase (EC 2.6.1.83). Genes: dapL (ACX27_27130, A0A0M3V6I1)
  (2S,6S)-2,6-diaminopimelate + 2-oxoglutarate = (S)-2,3,4,5-tetrahydrodipicolinate + L-glutamate + H2O + H(+) [RHEA:23988]

Sub-pathway: DL-2,6-diaminopimelate from LL-2,6-diaminopimelate
Step 1 of 1: diaminopimelate epimerase (EC 5.1.1.7). Genes: dapF (ACX27_02640, A0A0M3V4I5), dapF (ACX27_18955, A0A0M3V5X8)
  (2S,6S)-2,6-diaminopimelate = meso-2,6-diaminopimelate [RHEA:15393]

Sub-pathway: L-lysine from DL-2,6-diaminopimelate
Step 1 of 1: diaminopimelate decarboxylase (EC 4.1.1.20). Genes: lysA (ACX27_05660, A0A0M4TUJ4)
  meso-2,6-diaminopimelate + H(+) = L-lysine + CO2 [RHEA:15101]
